alpha-Linolenic acid metabolism - Thrips palmi (melon thrips)
KEGG pathway tpal00592
Organism: Thrips palmi (melon thrips) (Eukaryotes > Animals > Insects > other Insecta)
Genes are placed on KEGG's reference pathway by orthology. The organism may not use every step.
Class: Metabolism > Lipid metabolism

Reactions:
- OPC8-CoA => trans-2-Enoyl-OPC8-CoA. OPC8-CoA + FAD <=> trans-2-Enoyl-OPC8-CoA + FADH2 (R07888, EC 1.3.3.6). Catalysed by acyl-CoA oxidase: 117644304, ACOX1 (117652859).
- OPC6-CoA => trans-2-Enoyl-OPC6-CoA. OPC6-CoA + FAD <=> trans-2-Enoyl-OPC6-CoA + FADH2 (R07892, EC 1.3.3.6). Catalysed by acyl-CoA oxidase: 117644304, ACOX1.
- OPC4-CoA => trans-2-Enoyl-OPC4-CoA. OPC4-CoA + FAD <=> trans-2-Enoyl-OPC4-CoA + FADH2 (R07896, EC 1.3.3.6). Catalysed by acyl-CoA oxidase: 117644304, ACOX1.
- Phosphatidylcholine => (9Z,12Z,15Z)-Octadecatrienoic acid. Phosphatidylcholine + H2O <=> 1-Acyl-sn-glycero-3-phosphocholine + (9Z,12Z,15Z)-Octadecatrienoic acid (R07859, EC 3.1.1.4). Catalysed by secretory phospholipase A2: 117639344, 117639585, 117639668, 117641032, GXIVsPLA2 (117648175), 117651877; calcium-independent phospholipase A2: 117639948, 117647430.
